EMBL GEMs Simplicispira psychrophila DSM 11588: Glycolysis / Gluconeogenesis
Organism: Simplicispira psychrophila DSM 11588
17 reactions and 19 genes.
The model file names no subsystems; reactions are grouped by the subsystem or pathway that their identifiers have in BiGG, VMH, KEGG or MetaCyc, so a group may be only a fragment of its pathway.

1. Enolase, EC 4.2.1.11
   D-Glycerate 2-phosphate <-> H2O + Phosphoenolpyruvate  (cytosol)
   Genes: WP_027996619.1

2. Pyruvate kinase, EC 2.7.1.40
   ADP + H+ + Phosphoenolpyruvate -> ATP + Pyruvate  (cytosol)
   Genes: WP_027994786.1 or WP_027995240.1

3. Pyruvate dehydrogenase, EC 2.3.1.12
   CoA + NAD+ + Pyruvate -> Acetyl-CoA + CO2 + NADH  (cytosol)
   Genes: (WP_027994962.1 and WP_027995079.1 and WP_027995080.1) or (WP_027995079.1 and WP_027995080.1 and WP_027995081.1)

4. Phosphoenolpyruvate synthase, EC 2.7.9.2
   ATP + H2O + Pyruvate -> AMP + 2 H+ + Phosphoenolpyruvate + Phosphate  (cytosol)
   Genes: WP_027996596.1

5. Fructose-bisphosphate aldolase, EC 4.1.2.13
   D-Fructose 1,6-bisphosphate <-> Dihydroxyacetone phosphate + Glyceraldehyde 3-phosphate  (cytosol)
   Genes: WP_027994783.1

6. Triose-phosphate isomerase, EC 5.3.1.1
   Dihydroxyacetone phosphate <-> Glyceraldehyde 3-phosphate  (cytosol)
   Genes: WP_027995751.1

7. Glyceraldehyde-3-phosphate dehydrogenase, EC 1.2.1.59
   Glyceraldehyde 3-phosphate + NAD+ + Phosphate <-> 3-Phospho-D-glyceroyl phosphate + H+ + NADH  (cytosol)
   Genes: WP_027994616.1

8. Phosphoglycerate kinase, EC 2.7.2.3
   3-Phospho-D-glycerate + ATP <-> 3-Phospho-D-glyceroyl phosphate + ADP  (cytosol)
   Genes: WP_027994789.1

9. Fructose-bisphosphatase, EC 3.1.3.11
   D-Fructose 1,6-bisphosphate + H2O -> D-Fructose 6-phosphate + Phosphate  (cytosol)
   Genes: WP_027994891.1

10. Glucose 6 phosphate isomerase, EC 5.3.1.9
   Beta D glucose 6 phosphate <-> D-Fructose 6-phosphate  (cytosol)
   Genes: WP_051602964.1

11. Glucose-6-phosphate isomerase, EC 5.3.1.9
   D-Glucose 6-phosphate <-> D-Fructose 6-phosphate  (cytosol)
   Genes: WP_037472829.1 or WP_051602964.1

12. Hexokinase (D-glucose:ATP), EC 2.7.1.2
   ATP + D-Glucose -> ADP + D-Glucose 6-phosphate + H+  (cytosol)

13. PEPCK re, EC 4.1.1.32
   GTP + Oxaloacetate -> CO2 + GDP + Phosphoenolpyruvate  (cytosol)
   Genes: WP_027996753.1

14. Phosphoglycerate mutase, EC 5.4.2.12
   D-Glycerate 2-phosphate <-> 3-Phospho-D-glycerate  (cytosol)
   Genes: WP_027994378.1 or WP_027995594.1

15. Glycogen phosphorylase
   Glycogen + Phosphate -> D-Glucose 1-phosphate  (cytosol)

16. Glucose-1-phosphate adenylyltransferase, EC 2.7.7.27
   ATP + D-Glucose 1-phosphate + H+ -> ADPglucose + Diphosphate  (cytosol)
   Genes: WP_027996179.1

17. Glycogen synthase (ADPGlc), EC 2.4.1.21
   ADPglucose -> ADP + Glycogen + H+  (cytosol)